Pantothenate and CoA biosynthesis - Caenorhabditis briggsae (nematode)
KEGG pathway cbr00770
Organism: Caenorhabditis briggsae (nematode) (Eukaryotes > Animals > other Ecdysozoa > Nematodes)
Derived from the reference map by orthology, which does not show that the pathway is active here.
Class: Metabolism > Metabolism of cofactors and vitamins

[Coenzyme A biosynthesis, pantothenate => CoA (module M00120, complete in this genome)]
(1) Pantothenate => D-4'-Phosphopantothenate. ATP + Pantothenate <=> ADP + D-4'-Phosphopantothenate (R03018, EC 2.7.1.33). Catalysed by type II pantothenate kinase: Cbr-pnk-1 (CBG_12583).
(2) D-4'-Phosphopantothenate => (R)-4'-Phosphopantothenoyl-L-cysteine. ATP + D-4'-Phosphopantothenate + L-Cysteine <=> AMP + Diphosphate + (R)-4'-Phosphopantothenoyl-L-cysteine (R04230, EC 6.3.2.51). Catalysed by phosphopantothenate---cysteine ligase (ATP): CBG_09817.
(3) (R)-4'-Phosphopantothenoyl-L-cysteine => Pantetheine 4'-phosphate. (R)-4'-Phosphopantothenoyl-L-cysteine <=> Pantetheine 4'-phosphate + CO2 (R03269, EC 4.1.1.36). Catalysed by phosphopantothenoylcysteine decarboxylase: CBG_06697.
(4) Pantetheine 4'-phosphate <=> Dephospho-CoA. ATP + Pantetheine 4'-phosphate <=> Diphosphate + Dephospho-CoA (R03035, EC 2.7.7.3). Catalysed by phosphopantetheine adenylyltransferase / dephospho-CoA kinase: CBG_18542, CBG_22156.
(5) Dephospho-CoA => CoA. ATP + Dephospho-CoA <=> ADP + CoA (R00130, EC 2.7.1.24). Catalysed by dephospho-CoA kinase: CBG_10005; phosphopantetheine adenylyltransferase / dephospho-CoA kinase: CBG_18542, CBG_22156.

[Pyrimidine degradation, uracil => beta-alanine, thymine => 3-aminoisobutanoate (module M00046, complete in this genome)]
(1) Uracil <=> 5,6-Dihydrouracil. 5,6-Dihydrouracil + NADP+ <=> Uracil + NADPH + H+ (R00978, EC 1.3.1.2). Catalysed by dihydropyrimidine dehydrogenase (NADP+): Cbr-dpyd-1 (CBG_14689).
(2) 5,6-Dihydrouracil => 3-Ureidopropionate. 5,6-Dihydrouracil + H2O <=> 3-Ureidopropionate (R02269, EC 3.5.2.2). Catalysed by dihydropyrimidinase: Cbr-dhp-2 (CBG_03443), Cbr-dhp-1 (CBG_21922).
(3) 3-Ureidopropionate => beta-Alanine. 3-Ureidopropionate + H2O <=> beta-Alanine + CO2 + Ammonia (R00905, EC 3.5.1.6). Catalysed by beta-ureidopropionase: Cbr-upb-1 (CBG_02618).
(4) New starting compound: Thymine => (R)-5,6-Dihydrothymine. (R)-5,6-Dihydrothymine + NADP+ <=> Thymine + NADPH + H+ (R01415, EC 1.3.1.2). Catalysed by dihydropyrimidine dehydrogenase (NADP+): Cbr-dpyd-1.
(5) (R)-5,6-Dihydrothymine => (R)-3-Ureidoisobutyrate. (R)-5,6-Dihydrothymine + H2O <=> (R)-3-Ureidoisobutyrate (R03055, EC 3.5.2.2). Catalysed by dihydropyrimidinase: Cbr-dhp-2, Cbr-dhp-1.
(6) (R)-3-Ureidoisobutyrate => (R)-3-Amino-2-methylpropanoate. (R)-3-Ureidoisobutyrate + H2O <=> (R)-3-Amino-2-methylpropanoate + CO2 + Ammonia (R04666, EC 3.5.1.6). Catalysed by beta-ureidopropionase: Cbr-upb-1.

[Further reactions]
L-Valine <=> 3-Methyl-2-oxobutanoic acid. L-Valine + 2-Oxoglutarate <=> 3-Methyl-2-oxobutanoic acid + L-Glutamate (R01214, EC 2.6.1.42). Catalysed by branched-chain amino acid aminotransferase: Cbr-bcat-1 (CBG_00050), CBG_05537.
3-Aminopropanal => beta-Alanine. 3-Aminopropanal + NAD+ + H2O <=> beta-Alanine + NADH + H+ (R00904, EC 1.2.1.3). Catalysed by aldehyde dehydrogenase (NAD+): Cbr-alh-4 (CBG_18932), Cbr-alh-1 (CBG_23008).
CoA + Apo-[acyl-carrier protein] => Acyl-carrier protein + Adenosine 3',5'-bisphosphate. CoA + Apo-[acyl-carrier protein] <=> Adenosine 3',5'-bisphosphate + Acyl-carrier protein (R01625, EC 2.7.8.-). Catalysed by 4'-phosphopantetheinyl transferase: CBG_08117, CBG_23511.
Pantetheine => Pantetheine 4'-phosphate. ATP + Pantetheine <=> ADP + Pantetheine 4'-phosphate (R02971, EC 2.7.1.33). Catalysed by type II pantothenate kinase: Cbr-pnk-1.
N-((R)-Pantothenoyl)-L-cysteine => (R)-4'-Phosphopantothenoyl-L-cysteine. ATP + N-((R)-Pantothenoyl)-L-cysteine <=> ADP + (R)-4'-Phosphopantothenoyl-L-cysteine (R04391, EC 2.7.1.33). Catalysed by type II pantothenate kinase: Cbr-pnk-1.

[Compounds on the reference map, across all species]
CoA; Pyruvate; L-Aspartate; Adenosine 3',5'-bisphosphate; L-Cysteine; beta-Alanine; Uracil; 3-Methyl-2-oxobutanoic acid; L-Valine; Acyl-carrier protein; 5,6-Dihydrouracil; (R)-Pantoate; Spermine; Pantetheine; Pantothenate; Dephospho-CoA; 2-Dehydropantoate; (R)-4-Dehydropantoate; (R)-3,3-Dimethylmalate; Pantetheine 4'-phosphate; 3-Ureidopropionate; D-4'-Phosphopantothenate; Apo-[acyl-carrier protein]; N-((R)-Pantothenoyl)-L-cysteine; (R)-2,3-Dihydroxy-3-methylbutanoate; (R)-4'-Phosphopantothenoyl-L-cysteine; 3-Aminopropanal; Pantothenol; (S)-2-Acetolactate; (R)-4-Phosphopantoate

[Modules complete in this genome]
Pyrimidine degradation, uracil => beta-alanine, thymine => 3-aminoisobutanoate (M00046)
Coenzyme A biosynthesis, pantothenate => CoA (M00120)

[Related pathways]
Glycolysis / Gluconeogenesis; Pyrimidine metabolism; Alanine, aspartate and glutamate metabolism; Cysteine and methionine metabolism; Arginine and proline metabolism; beta-Alanine metabolism; Propanoate metabolism
